MapMan bin: Multi-process regulation > phosphatidylinositol and inositol phosphate system > biosynthesis > inositol phosphate kinase activities
Species: Actinidia chinensis
Database: MapMan bin assignment (PLAZA 5.0)
Identifier: 27.5.1.5
Parent bin: Multi-process regulation > phosphatidylinositol and inositol phosphate system > biosynthesis
Child terms with annotated genes: Multi-process regulation > phosphatidylinositol and inositol phosphate system > biosynthesis > inositol phosphate kinase activities > inositol pentakisphosphate kinase (IPK1) (1); Multi-process regulation > phosphatidylinositol and inositol phosphate system > biosynthesis > inositol phosphate kinase activities > inositol polyphosphate multikinase (IPK2) (1); Multi-process regulation > phosphatidylinositol and inositol phosphate system > biosynthesis > inositol phosphate kinase activities > inositol polyphosphate kinase (ITPK) (7); Multi-process regulation > phosphatidylinositol and inositol phosphate system > biosynthesis > inositol phosphate kinase activities > inositol trisphosphate kinase (ITPK4) (1); Multi-process regulation > phosphatidylinositol and inositol phosphate system > biosynthesis > inositol phosphate kinase activities > bifunctional inositol pyrophosphate kinase and phosphatase (VIP) (2)

Multi-process regulation > phosphatidylinositol and inositol phosphate system > biosynthesis > inositol phosphate kinase activities > inositol pentakisphosphate kinase (IPK1) (1):
Actinidia22523

Multi-process regulation > phosphatidylinositol and inositol phosphate system > biosynthesis > inositol phosphate kinase activities > inositol polyphosphate multikinase (IPK2) (1):
- Actinidia25502

Multi-process regulation > phosphatidylinositol and inositol phosphate system > biosynthesis > inositol phosphate kinase activities > inositol polyphosphate kinase (ITPK) (7):
- Actinidia10461
- Actinidia03359
- Actinidia19275
- Actinidia10247
- Actinidia33615
- Actinidia09181
- Actinidia14790

Multi-process regulation > phosphatidylinositol and inositol phosphate system > biosynthesis > inositol phosphate kinase activities > inositol trisphosphate kinase (ITPK4) (1):
- Actinidia18395

Multi-process regulation > phosphatidylinositol and inositol phosphate system > biosynthesis > inositol phosphate kinase activities > bifunctional inositol pyrophosphate kinase and phosphatase (VIP) (2):
Actinidia36030, Actinidia06066
